phaeogem Fistulifera solaris: glutathione-mediated detoxification II
Organism: Fistulifera solaris
4 reactions and 57 genes.

reaction | equation | compartment | EC | gene rule | PMID
GSHTRAN-RXN: glutathione S-transferase | glutathione + RX -> a glutathione-S-conjugate + Halide | cytosol | - | (FisN_15Lh187 and FisN_15Hh187) or (FisN_12Hu180) or (FisN_10Lu348) or (FisN_5Hu383) or (FisN_25Hh048 and FisN_25Lh048) or (FisN_2Hh229 and FisN_2Lh229) or (FisN_4Hh231 and FisN_4Lh231) or (FisN_13Hh207 and FisN_13Lh207) or (FisN_1Lh348 and FisN_1Hh348) or (FisN_3Lh066 and FisN_3Hh066) or (FisN_23Hh031 and FisN_23Lh031) or (FisN_11Lh214 and FisN_3Hh316 and FisN_11Hh214 and FisN_3Lh316) or (FisN_20Hh101 and FisN_20Lh101) or (FisN_7Lh174 and FisN_7Hh174) or (FisN_14Hh163 and FisN_14Lh163) or (FisN_1Hh031 and FisN_1Lh031 and FisN_1Lu035) or (FisN_13Hu047) or (FisN_20Lh053 and FisN_20Hh020 and FisN_20Lh020 and FisN_20Hh053) or (FisN_2Lh176 and FisN_2Hh176) or (FisN_17Hh058 and FisN_17Lh058) or (FisN_25Lh212 and FisN_25Hh212) | -
RXN-6641: gamma-glutamyltranspeptidase / glutathione hydrolase | a glutathione-S-conjugate + H2O -> an (L-cysteinylglycine)-S-conjugate + L-glutamate | cytosol | - | (FisN_21Lh171 and FisN_16Hh143 and FisN_16Lh143 and FisN_21Hh171) or (FisN_16Hh143 and FisN_16Lh143) | -
TRANS-RXN-358 | a glutathione-S-conjugate [cytosol] + ATP [cytosol] + H2O [cytosol] -> a glutathione-S-conjugate [extracellular] + ADP [cytosol] + phosphate [cytosol] + H+ [cytosol] | several | - | (FisN_1Lh266 and FisN_1Hh266) or (FisN_11Lh082 and FisN_11Hh082) | -
RXN-6763: kynurenine---oxoglutarate transaminase / cysteine-S-conjugate beta-lyase / glutamine---phenylpyruvate transaminase | an L-cysteine-S-conjugate + H2O -> a thiol + pyruvate + ammonium | cytosol | - | (FisN_34Lh035 and FisN_34Hh035) or (FisN_1Lh722 and FisN_1Hh722) or (FisN_16Hh257 and FisN_16Lh257) | -

Genes: FisN_15Lh187, FisN_15Hh187, FisN_12Hu180, FisN_10Lu348, FisN_5Hu383, FisN_25Hh048, FisN_25Lh048, FisN_2Hh229, FisN_2Lh229, FisN_4Hh231, FisN_4Lh231, FisN_13Hh207, FisN_13Lh207, FisN_1Lh348, FisN_1Hh348, FisN_3Lh066, FisN_3Hh066, FisN_23Hh031, FisN_23Lh031, FisN_11Lh214, FisN_3Hh316, FisN_11Hh214, FisN_3Lh316, FisN_20Hh101, FisN_20Lh101, FisN_7Lh174, FisN_7Hh174, FisN_14Hh163, FisN_14Lh163, FisN_1Hh031, FisN_1Lh031, FisN_1Lu035, FisN_13Hu047, FisN_20Lh053, FisN_20Hh020, FisN_20Lh020, FisN_20Hh053, FisN_2Lh176, FisN_2Hh176, FisN_17Hh058, FisN_17Lh058, FisN_25Lh212, FisN_25Hh212, FisN_21Lh171, FisN_16Hh143, FisN_16Lh143, FisN_21Hh171, FisN_34Lh035, FisN_34Hh035, FisN_1Lh722, FisN_1Hh722, FisN_16Hh257, FisN_16Lh257, FisN_1Lh266, FisN_1Hh266, FisN_11Lh082, FisN_11Hh082